Coenzyme A biosynthesis in Leisingera methylohalidivorans DSM 14336

Class: Cofactor biosynthesis. Proteins placed by automatic annotation (unreviewed entries).

Sub-pathway: CoA from (R)-pantothenate
Step 1 of 5: pantothenate kinase (EC 2.7.1.33). Genes: coaX (METH_12055, V9VRE4)
  (R)-pantothenate + ATP = (R)-4'-phosphopantothenate + ADP + H(+) [RHEA:16373]
Step 3 of 5: phosphopantothenoylcysteine decarboxylase (EC 4.1.1.36); phosphopantothenate--cysteine ligase (CTP) (EC 6.3.2.5). Genes: coaBC (METH_01660, V9VQH2)
  N-[(R)-4-phosphopantothenoyl]-L-cysteine + H(+) = (R)-4'-phosphopantetheine + CO2 [RHEA:16793]
  (R)-4'-phosphopantothenate + L-cysteine + CTP = N-[(R)-4-phosphopantothenoyl]-L-cysteine + CMP + diphosphate + H(+) [RHEA:19397]
Step 4 of 5: pantetheine-phosphate adenylyltransferase (EC 2.7.7.3). Genes: coaD (METH_09085, V9VS40)
  (R)-4'-phosphopantetheine + ATP + H(+) = 3'-dephospho-CoA + diphosphate [RHEA:19801]
Step 5 of 5: dephospho-CoA kinase (EC 2.7.1.24). Genes: coaE (METH_20140, V9VY18)
  3'-dephospho-CoA + ATP = ADP + CoA + H(+) [RHEA:18245]
